Organism: Oryza brachyantha
Source: MapMan bin assignment (PLAZA 5.0)

Genes assigned to this bin (1):
- OB02G35230

MapMan bin: Secondary metabolism > terpenoids > methylerythritol phosphate (MEP) pathway > 2-C-methyl-D-erythritol 2,4-cyclodiphosphate synthase
Identifier: 9.1.2.6
Parent bin: Secondary metabolism > terpenoids > methylerythritol phosphate (MEP) pathway
